Organism: Methanococcus voltae A3. Proteins placed by automatic annotation (unreviewed entries).

Other members. Genes: Mvol_1442 (D7DQH0)

Pathway: siroheme biosynthesis (porphyrin-containing compound metabolism) in Methanococcus voltae A3.
